# Non-homologous end-joining - Dermacoccus sp. PAMC28757
KEGG pathway derm03450
Organism: Dermacoccus sp. PAMC28757 (Prokaryotes > Bacteria > Actinomycetota > Dermacoccus)
Projected from a reference pathway through KEGG orthologs, so not all of it need apply to this organism.
Class: Genetic Information Processing > Replication and repair

Nonhomologous end joining (NHEJ) eliminates DNA double-strand breaks (DSBs) by direct ligation. NHEJ involves binding of the KU heterodimer to double-stranded DNA ends, recruitment of DNA-PKcs (MRX complex in yeast), processing of ends, and recruitment of the DNA ligase IV (LIG4)-XRCC4 complex, which brings about ligation. A recent study shows that bacteria accomplish NHEJ using just two proteins (Ku and DNA ligase), whereas eukaryotes require many factors. NHEJ repairs DSBs at all stages of the cell cycle, bringing about the ligation of two DNA DSBs without the need for sequence homology, and so is error-prone.

Genes:
- H7F30_05400: Ku protein [K10979]
- H7F30_05390: ATP-dependent DNA ligase [K01971; EC 6.5.1.1]
- H7F30_05395: DNA ligase [K01971; EC 6.5.1.1]
